Phytohormone action > abscisic acid > perception and signalling > perception modulator (ABAR)
Digitaria exilis, MapMan bin assignment (PLAZA 5.0)

Identifier: 11.1.2.6
Parent bin: Phytohormone action > abscisic acid > perception and signalling

Genes assigned to this bin (2):
- Dexi7A01G0000220
- Dexi7B01G0000940
